Organism: Mimulus guttatus
Source: PlantRegMap
Method: promoter motif matches that lie in conserved elements or pass the FunTFBS conservation filter

Targets with a functional binding site (FunTFBS) (13):
Migut.G00735, Migut.N01645, Migut.J00683, Migut.M01783, Migut.D00460, Migut.J01263, Migut.L01925, Migut.D00459, Migut.G00275, Migut.J00908, Migut.K01433, Migut.H01880, Migut.I00052

Targets with a motif in a conserved element (74):
Migut.E00447, Migut.O00083, Migut.D01344, Migut.C00619, Migut.N01374, Migut.F01537, Migut.C00704, Migut.N01097, Migut.A00213, Migut.J01361, Migut.J00297, Migut.E01194, Migut.N02547, Migut.H01986, Migut.H02317, Migut.B00643, Migut.K01002, Migut.H01858, Migut.G00962, Migut.D00938, Migut.D00716, Migut.D01424, Migut.N02309, Migut.H00720, Migut.A01012,
Migut.D00670, Migut.H01683, Migut.I01037, Migut.E00371, Migut.D01957, Migut.D01350, Migut.F00168, Migut.H00858, Migut.K00925, Migut.N01701, Migut.B00815, Migut.G01096, Migut.D01417, Migut.C00274, Migut.H01672, Migut.N01439, Migut.M01958, Migut.J00615, Migut.E01461, Migut.J00606, Migut.O00082, Migut.J00140, Migut.E01099, Migut.M00237, Migut.A00067,
Migut.M01323, Migut.D00925, Migut.L00740, Migut.B01768, Migut.K00179, Migut.E00182, Migut.L01523, Migut.I01039, Migut.N00750, Migut.J00732, Migut.E01573, Migut.J01646, Migut.I00713, Migut.I01105, Migut.M01641, Migut.M01579, Migut.F01394, Migut.N02192, Migut.B00921, Migut.G00657, Migut.F00033, Migut.A00050, Migut.N02660, Migut.J00014

Regulon: Migut.A00127 targets
